Organism: Xenorhabdus khoisanae. Proteins placed by automatic annotation (unreviewed entries).

Member: ADP-glyceromanno-heptose 6-epimerase (EC 5.1.3.20). Genes: rfaD (AB204_18535, A0A0J5FMZ9)
  ADP-D-glycero-beta-D-manno-heptose = ADP-L-glycero-beta-D-manno-heptose [RHEA:17577]
Member: D-glycero-beta-D-manno-heptose-7-phosphate kinase (EC 2.7.1.167); D-glycero-beta-D-manno-heptose 1-phosphate adenylyltransferase (EC 2.7.7.70). Genes: hldE (AB204_13990, A0A0J5FRG7)
  D-glycero-beta-D-manno-heptose 7-phosphate + ATP = D-glycero-beta-D-manno-heptose 1,7-bisphosphate + ADP + H(+) [RHEA:27473]
  D-glycero-beta-D-manno-heptose 1-phosphate + ATP + H(+) = ADP-D-glycero-beta-D-manno-heptose + diphosphate [RHEA:27465]
Member: lipid IVA 3-deoxy-D-manno-octulosonic acid transferase (EC 2.4.99.12); (Kdo)-lipid IVA 3-deoxy-D-manno-octulosonic acid transferase (EC 2.4.99.13). Genes: AB204_09670 (A0A0J5FST5)
  lipid IVA (E. coli) + CMP-3-deoxy-beta-D-manno-octulosonate = alpha-Kdo-(2->6)-lipid IVA (E. coli) + CMP + H(+) [RHEA:28066]
  alpha-Kdo-(2->6)-lipid IVA (E. coli) + CMP-3-deoxy-beta-D-manno-octulosonate = alpha-Kdo-(2->4)-alpha-Kdo-(2->6)-lipid IVA (E. coli) + CMP + H(+) [RHEA:28062]

Pathway: LPS core biosynthesis (bacterial outer membrane biogenesis) in Xenorhabdus khoisanae.
